Transport, Outer Membrane Porin in Mesorhizobium alhagi CCNWXJ12 2
Subsystem of EMBL GEMs Mesorhizobium alhagi CCNWXJ12 2, a genome-scale metabolic model of Mesorhizobium alhagi CCNWXJ12 2. It holds 84 reactions and 4 genes.
The model file names no subsystems; reactions are grouped by the subsystem or pathway that their identifiers have in BiGG, VMH, KEGG or MetaCyc, so a group may be only a fragment of its pathway.

1. 23cAMP transport via diffusion (extracellular to periplasm) (23CAMPtex)
   2',3'-Cyclic AMP [extracellular space] <=> 2',3'-Cyclic AMP [periplasm]

2. 23cCMP transport via diffusion (extracellular to periplasm) (23CCMPtex)
   2',3'-Cyclic CMP [extracellular space] <=> 2',3'-Cyclic CMP [periplasm]

3. 23cGMP transport via diffusion (extracellular to periplasm) (23CGMPtex)
   2',3'-Cyclic GMP [extracellular space] <=> 2',3'-Cyclic GMP [periplasm]

4. 23cUMP transport via diffusion (extracellular to periplasm) (23CUMPtex)
   2',3'-Cyclic UMP [extracellular space] <=> 2',3'-Cyclic UMP [periplasm]

5. LalaDgluMdapDala (pentapeptide) transport via diffusion (extracellular to periplasm) (4PEPTtex)
   L-alanine-D-glutamate-meso-2,6-diaminoheptanedioate-D-alanine [extracellular space] <=> L-alanine-D-glutamate-meso-2,6-diaminoheptanedioate-D-alanine [periplasm]

6. Acetate transport via diffusion (extracellular to periplasm) (ACtex)
   Acetate [extracellular space] <=> Acetate [periplasm]
   Genes: WP_008838054.1

7. Agmatine transport via diffusion (extracellular to periplasm) (AGMtex)
   Agmatine [extracellular space] <=> Agmatine [periplasm]

8. GlcNAc-anhMurNAc transport via diffusion (extracellular to periplasm) (ANHGMtex)
   N-Acetyl-D-glucosamine(anhydrous)N-Acetylmuramic acid [extracellular space] <=> N-Acetyl-D-glucosamine(anhydrous)N-Acetylmuramic acid [periplasm]

9. L-aspartate transport via diffusion (extracellular to periplasm) (ASPtex)
   L-Aspartate [extracellular space] <=> L-Aspartate [periplasm]

10. Butanesulfonate transport via diffusion (extracellular to periplasm) (BUTSO3tex)
   Butanesulfonate [extracellular space] <=> Butanesulfonate [periplasm]
   Genes: WP_008838054.1

11. Butyrate transport via diffusion (extracellular to periplasm) (BUTtex)
   Butyrate (n-C4:0) [extracellular space] <=> Butyrate (n-C4:0) [periplasm]
   Genes: WP_008838054.1

12. Calcium (Ca+2) transport via diffusion (extracellular to periplasm) (CA2tex), EC 3.6.3.8
   Calcium [extracellular space] <=> Calcium [periplasm]
   Genes: WP_008838054.1

13. Cadmium (Cd+2) transport via diffusion (extracellular to periplasm) (CD2tex)
   Cadmium [extracellular space] <=> Cadmium [periplasm]
   Genes: WP_008838054.1

14. Choline transport via diffusion (extracellular to periplasm) (CHLtex)
   Choline [extracellular space] <=> Choline [periplasm]

15. Cellobiose transport transport via diffusion extracellular to periplasm (CLBtex)
   Cellobiose [extracellular space] <=> Cellobiose [periplasm]
   Genes: WP_008834323.1

16. Cellobiose transport via permease (CLBtpp)
   Cellobiose [periplasm] => Cellobiose [cytosol]

17. Chloride (Cl-1) transport via diffusion (extracellular to periplasm) (CLtex)
   Chloride [extracellular space] <=> Chloride [periplasm]
   Genes: WP_008838054.1

18. CO2 transport via diffusion (extracellular to periplasm) (CO2tex)
   CO2 [extracellular space] <=> CO2 [periplasm]
   Genes: WP_008838054.1

19. Cobalt (Co+2) transport via diffusion (extracellular to periplasm) (COBALT2tex)
   Co2+ [extracellular space] <=> Co2+ [periplasm]
   Genes: WP_008838054.1

20. Copper (Cu+2) transport via diffusion (extracellular to periplasm) (CU2tex)
   Cu2+ [extracellular space] <=> Cu2+ [periplasm]
   Genes: WP_008838054.1

21. Copper (Cu+1) transport via diffusion (extracellular to periplasm) (CUtex)
   Cu+ [extracellular space] <=> Cu+ [periplasm]
   Genes: WP_008838054.1

22. D-arabinose transport via diffusion (extracellular to periplasm) (DARBtex)
   D Arabinose [extracellular space] <=> D Arabinose [periplasm]
   Genes: WP_008834323.1

23. Decanoate transport via diffusion (extracellular to periplasm) (DCAtex)
   Decanoate (n-C10:0) [extracellular space] <=> Decanoate (n-C10:0) [periplasm]

24. Ethanesulfonate transport via diffusion (extracellular to periplasm) (ETHSO3tex)
   Ethanesulfonate [extracellular space] <=> Ethanesulfonate [periplasm]
   Genes: WP_008838054.1

25. Ethanol transport via diffusion (extracellular to periplasm) (ETOHtex)
   Ethanol [extracellular space] <=> Ethanol [periplasm]
   Genes: WP_008838054.1

26. Iron (II) transport via diffusion (extracellular to periplasm) (FE2tex)
   Fe2+ [extracellular space] <=> Fe2+ [periplasm]
   Genes: WP_008838054.1

27. Iron (III) transport via diffusion (extracellular to periplasm) (FE3tex)
   Fe3+ [extracellular space] <=> Fe3+ [periplasm]
   Genes: WP_008838054.1

28. Formate transport via diffusion (extracellular to periplasm) (FORtex)
   Formate [extracellular space] <=> Formate [periplasm]
   Genes: WP_008838054.1

29. Fructoselysine transporter via diffusion (extracellular) (FRULYStex)
   Fructoselysine [extracellular space] <=> Fructoselysine [periplasm]

30. Glycero-3-phosphocholine transport via diffusion (extracellular to periplasm) (G3PCtex)
   Sn-Glycero-3-phosphocholine [extracellular space] <=> Sn-Glycero-3-phosphocholine [periplasm]

31. Glycero-3-phospho-1-inositol transport via diffusion (extracellular to periplasm) (G3PItex)
   Sn-Glycero-3-phospho-1-inositol [extracellular space] <=> Sn-Glycero-3-phospho-1-inositol [periplasm]

32. Glycerophosphserine transport via diffusion (extracellular to periplasm) (G3PStex)
   Glycerophosphoserine [extracellular space] <=> Glycerophosphoserine [periplasm]

33. Beta D-galactose transport via diffusion (extracellular to periplasm) (GALBDtex)
   Beta D-Galactose [extracellular space] <=> Beta D-Galactose [periplasm]

34. D-galacturonate transport via diffusion (extracellular to periplasm) (GALURtex)
   D-Galacturonate [extracellular space] <=> D-Galacturonate [periplasm]
   Genes: WP_008838054.1

35. Glucose transport via diffusion (extracellular to periplasm) (GLCtex)
   D-Glucose [extracellular space] <=> D-Glucose [periplasm]

36. D-glucuronat transport via diffusion (extracellular to periplasm) (GLCURtex)
   D-Glucuronate [extracellular space] <=> D-Glucuronate [periplasm]
   Genes: WP_008838054.1

37. Glycine betaine transport via diffusion (extracellular to periplasm) (GLYBtex)
   Glycine betaine [extracellular space] <=> Glycine betaine [periplasm]

38. Glycerol-2-phosphate transport via diffusion (extracellular to periplasm) (GLYC2Ptex)
   Glycerol 2-phosphate [extracellular space] <=> Glycerol 2-phosphate [periplasm]

39. Glycerol transport via diffusion (extracellular to periplasm) (GLYCtex)
   Glycerol [extracellular space] <=> Glycerol [periplasm]
   Genes: WP_008838054.1

40. Glycine transport via diffusion (extracellular to periplasm) (GLYtex)
   Glycine [extracellular space] <=> Glycine [periplasm]

41. Guanosine transport via diffusion (extracellular to periplasm) (GSNtex)
   Guanosine [extracellular space] <=> Guanosine [periplasm]

42. Glutathione transport via diffusion (extracellular to periplasm) (GTHRDtex)
   Reduced glutathione [extracellular space] <=> Reduced glutathione [periplasm]

43. H2O transport via diffusion (extracellular to periplasm) (H2Otex)
   H2O [extracellular space] <=> H2O [periplasm]
   Genes: WP_008834625.1 or WP_008838054.1 or WP_008839922.1 (can also be spontaneous)

44. Hydrogen transport via diffusion (extracellular to periplasm) (H2tex)
   H2 [extracellular space] <=> H2 [periplasm]
   Genes: WP_008838054.1

45. L-histidine transport via diffusion (extracellular to periplasm) (HIStex)
   L-Histidine [extracellular space] <=> L-Histidine [periplasm]

46. Proton transport via diffusion (extracellular to periplasm) (Htex)
   H+ [extracellular space] <=> H+ [periplasm]
   Genes: WP_008838054.1

47. Hypoxanthine transport via diffusion (extracellular to periplasm) (HYXNtex)
   Hypoxanthine [extracellular space] <=> Hypoxanthine [periplasm]
   Genes: WP_008838054.1

48. L-isoleucine transport via diffusion (extracellular to periplasm) (ILEtex)
   L-Isoleucine [extracellular space] <=> L-Isoleucine [periplasm]
   Genes: WP_008838054.1

49. Isethionate transport via diffusion (extracellular to periplasm) (ISETACtex)
   Isethionic acid [extracellular space] <=> Isethionic acid [periplasm]
   Genes: WP_008838054.1

50. Potassium transport via diffusion (extracellular to periplasm) (Ktex)
   Potassium [extracellular space] <=> Potassium [periplasm]
   Genes: WP_008838054.1

51. L-leucine transport via diffusion (extracellular to periplasm) (LEUtex)
   L-Leucine [extracellular space] <=> L-Leucine [periplasm]
   Genes: WP_008838054.1

52. L-lysine transport via diffusion (extracellular to periplasm) (LYStex)
   L-Lysine [extracellular space] <=> L-Lysine [periplasm]
   Genes: WP_008838054.1

53. Methanol transport via diffusion (extracellular to periplasm) (MEOHtex)
   Methanol [extracellular space] <=> Methanol [periplasm]
   Genes: WP_008838054.1

54. L-methionine transport via diffusion (extracellular to periplasm) (METtex)
   L-Methionine [extracellular space] <=> L-Methionine [periplasm]

55. Magnesium (Mg+2) transport via diffusion (extracellular to periplasm) (MG2tex)
   Magnesium [extracellular space] <=> Magnesium [periplasm]
   Genes: WP_008838054.1

56. Manganese (Mn+2) transport via diffusion (extracellular to periplasm) (MNtex)
   Mn2+ [extracellular space] <=> Mn2+ [periplasm]
   Genes: WP_008838054.1

57. Molybdate transport via diffusion (extracellular to periplasm) (MOBDtex)
   Molybdate [extracellular space] <=> Molybdate [periplasm]
   Genes: WP_008838054.1

58. Methanesulfonate transport via diffusion (extracellular to periplasm) (MSO3tex)
   Methanesulfonate [extracellular space] <=> Methanesulfonate [periplasm]
   Genes: WP_008838054.1

59. Sodium transport via diffusion (extracellular to periplasm) (NAtex)
   Sodium [extracellular space] <=> Sodium [periplasm]
   Genes: WP_008838054.1

60. Ammonia transport via diffusion (extracellular to periplasm) (NH4tex)
   Ammonium [extracellular space] <=> Ammonium [periplasm]
   Genes: WP_008838054.1 (can also be spontaneous)

61. Nickel transport via diffusion (extracellular to periplasm) (NI2tex)
   Nickel [extracellular space] <=> Nickel [periplasm]
   Genes: WP_008838054.1

62. Nitrite transport via diffusion (extracellular to periplasm) (NO2tex)
   Nitrite [extracellular space] <=> Nitrite [periplasm]
   Genes: WP_008838054.1

63. Nitrate transport via diffusion (extracellular to periplasm) (NO3tex)
   Nitrate [extracellular space] <=> Nitrate [periplasm]
   Genes: WP_008838054.1

64. Octanoate transport via diffusion (extracellular to periplasm) (OCTAtex)
   Octanoate (n-C8:0) [extracellular space] <=> Octanoate (n-C8:0) [periplasm]

65. Ornithine transport via diffusion (extracellular to periplasm) (ORNtex)
   Ornithine [extracellular space] <=> Ornithine [periplasm]

66. Phosphate transport via diffusion (extracellular to periplasm) (PItex)
   Phosphate [extracellular space] <=> Phosphate [periplasm]
   Genes: WP_008838054.1

67. Propionate transport via diffusion (PPAtex)
   Propionate (n-C3:0) [extracellular space] <=> Propionate (n-C3:0) [periplasm]
   Genes: WP_008838054.1

68. 3-phenylpropionate transport via diffusion (extracellular to periplasm) (PPPNtex)
   Phenylpropanoate [extracellular space] <=> Phenylpropanoate [periplasm]

69. L-Prolinylglycine transport via diffusion (extracellular to periplasm) (PROGLYtex)
   L-Prolinylglycine [extracellular space] <=> L-Prolinylglycine [periplasm]

70. Putrescine transport via diffusion (extracellular to periplasm) (PTRCtex)
   Putrescine [extracellular space] <=> Putrescine [periplasm]

71. Pyruvate transport via diffusion (extracellular to periplasm) (PYRtex)
   Pyruvate [extracellular space] <=> Pyruvate [periplasm]
   Genes: WP_008838054.1

72. Ribose transport via diffusion (extracellular to periplasm) (RIBtex)
   D-Ribose [extracellular space] <=> D-Ribose [periplasm]

73. L-serine transport via diffusion (extracellular to periplasm) (SERtex)
   L-Serine [extracellular space] <=> L-Serine [periplasm]

74. Sulfate transport via diffusion (extracellular to periplasm) (SO4tex)
   Sulfate [extracellular space] <=> Sulfate [periplasm]
   Genes: WP_008838054.1

75. Sucrose transport transport via diffusion (extracellular to periplasm) (SUCRtex)
   Sucrose [extracellular space] <=> Sucrose [periplasm]

76. Sulfoaceate transport via diffusion (extracellular to periplasm) (SULFACtex)
   Sulfoacetate [extracellular space] <=> Sulfoacetate [periplasm]
   Genes: WP_008838054.1

77. D-tartrate transport via diffusion (extracellular to periplasm) (TARTRDtex)
   D-tartrate [extracellular space] <=> D-tartrate [periplasm]

78. Taurine transport via diffusion (extracellular to periplasm) (TAURtex)
   Taurine [extracellular space] <=> Taurine [periplasm]
   Genes: WP_008838054.1

79. L-threonine transport via diffusion (extracellular to periplasm) (THRtex)
   L-Threonine [extracellular space] <=> L-Threonine [periplasm]

80. Thiosulfate transport via diffusion (extracellular to periplasm) (TSULtex)
   Thiosulfate [extracellular space] <=> Thiosulfate [periplasm]
   Genes: WP_008838054.1

81. L-valine transport via diffusion (extracellular to periplasm) (VALtex)
   L-Valine [extracellular space] <=> L-Valine [periplasm]
   Genes: WP_008838054.1

82. D-xylose transport via diffusion (extracellular to periplasm) (XYLtex)
   D-Xylose [extracellular space] <=> D-Xylose [periplasm]

83. L-xylulose transport via diffusion (extracellular to periplasm) (XYLUtex)
   L-Xylulose [extracellular space] <=> L-Xylulose [periplasm]

84. Zinc (Zn+2) transport via diffusion (extracellular to periplasm) (Zn2tex)
   Zinc [extracellular space] <=> Zinc [periplasm]
   Genes: WP_008838054.1

Genes: WP_008838054.1, WP_008834323.1, WP_008834625.1, WP_008839922.1